# Porphyrin metabolism - Acetomicrobium mobile
KEGG pathway amo00860
Organism: Acetomicrobium mobile (Prokaryotes > Bacteria > Synergistota > Acetomicrobium)
The steps and any description are KEGG's general ones. This genome's genes are matched to them by orthology.
Class: Metabolism > Metabolism of cofactors and vitamins

## Reactions
Cobyrinate => Cob(II)yrinate a,c diamide. Cobyrinate + 2 L-Glutamine + 2 ATP + 2 H2O <=> Cob(II)yrinate a,c diamide + 2 L-Glutamate + 2 ADP + 2 Orthophosphate (R05815, EC 6.3.5.11). Catalysed by cobyrinic acid a,c-diamide synthase: Anamo_1796.
Hydrogenobyrinate => Hydrogenobyrinate a,c diamide. Hydrogenobyrinate + 2 L-Glutamine + 2 ATP + 2 H2O <=> Hydrogenobyrinate a,c diamide + 2 Orthophosphate + 2 L-Glutamate + 2 ADP (R05224, EC 6.3.5.9). Catalysed by cobyrinic acid a,c-diamide synthase: Anamo_1796.
L-Glutamate => L-Glutamyl-tRNA(Glu). tRNA(Glu) + L-Glutamate + ATP <=> L-Glutamyl-tRNA(Glu) + Diphosphate + AMP (R05578, EC 6.1.1.17). Catalysed by glutamyl-tRNA synthetase: Anamo_1445.
Cob(II)yrinate a,c diamide => Adenosyl cobyrinate a,c diamide. 2 ATP + 2 Cob(II)yrinate a,c diamide + [Reduced NADPH---hemoprotein reductase] <=> 2 Triphosphate + 2 Adenosyl cobyrinate a,c diamide + [Oxidized NADPH---hemoprotein reductase] (R12184, EC 2.5.1.17). Catalysed by cob(I)alamin adenosyltransferase: Anamo_0826.
Adenosyl cobinamide => Adenosyl cobinamide phosphate. Adenosyl cobinamide + ATP <=> Adenosyl cobinamide phosphate + ADP (R05221, EC 2.7.1.156). Catalysed by adenosylcobinamide kinase / adenosylcobinamide-phosphate guanylyltransferase: Anamo_2103.
Adenosyl cobinamide => Adenosyl cobinamide phosphate. Adenosyl cobinamide + GTP <=> Adenosyl cobinamide phosphate + GDP (R06558, EC 2.7.1.156). Catalysed by adenosylcobinamide kinase / adenosylcobinamide-phosphate guanylyltransferase: Anamo_2103.
Adenosyl cobinamide phosphate => Adenosine-GDP-cobinamide. Adenosyl cobinamide phosphate + GTP <=> Adenosine-GDP-cobinamide + Diphosphate (R05222, EC 2.7.7.62). Catalysed by adenosylcobinamide kinase / adenosylcobinamide-phosphate guanylyltransferase: Anamo_2103.
Adenosine-GDP-cobinamide + alpha-Ribazole => Cobamide coenzyme. Cobamide coenzyme + GMP <=> Adenosine-GDP-cobinamide + alpha-Ribazole (R05223, EC 2.7.8.26). Catalysed by adenosylcobinamide-GDP ribazoletransferase: Anamo_2104.
Cob(I)yrinate a,c diamide => Adenosyl cobyrinate a,c diamide. Cob(I)yrinate a,c diamide + ATP <=> Adenosyl cobyrinate a,c diamide + Triphosphate (R05220, EC 2.5.1.17). Catalysed by cob(I)alamin adenosyltransferase: Anamo_0826.
Fe2+ => Fe3+. Oxygen + 4 Fe2+ + 4 H+ <=> 4 Fe3+ + 2 H2O (R00078, EC 1.16.3.1). Catalysed by bacterioferritin: Anamo_0089.
Cob(I)alamin => Cobamide coenzyme. ATP + Cob(I)alamin <=> Triphosphate + Cobamide coenzyme (R01492, EC 2.5.1.17). Catalysed by cob(I)alamin adenosyltransferase: Anamo_0826.
Cobinamide => Adenosyl cobinamide. ATP + Cobinamide <=> Triphosphate + Adenosyl cobinamide (R07268, EC 2.5.1.17). Catalysed by cob(I)alamin adenosyltransferase: Anamo_0826.
